Pathway: Quorum sensing - Zobellella denitrificans
KEGG pathway zdf02024
Organism: Zobellella denitrificans (Prokaryotes > Bacteria > other Gammaproteobacteria > Zobellella)
The steps and any description are KEGG's general ones. This genome's genes are matched to them by orthology.
Class: Cellular Processes > Cellular community - prokaryotes

Interactions and regulation (reference wiring, genes placed by orthology)
  AN401_02795 [luxS] is linked to AN401_18945 [luxP] via AI-2.
  AN401_00430 [qseC]/AN401_05050 [qseC] activates AN401_00435 [qseB]/AN401_05055 [qseB], AN401_17365 [kdpE] and AN401_01155 [glrR] by phosphorylation.
  AN401_01145 [glrK] activates AN401_01155 [glrR] by phosphorylation.
  AN401_02795 [luxS] is linked to R-THMF (relation type not given).
  AN401_03370 [crp] induces expression of AN401_15560 [zur].

Genes
  AN401_02795: S-ribosylhomocysteinase [K07173; EC 4.4.1.21]
  AN401_18945: sugar ABC transporter substrate-binding protein [K10910]
  AN401_03620: RNA-binding protein [K03666]
  AN401_16035: RNA chaperone Hfq [K03666]
  AN401_06030: anthranilate synthase [K01657; EC 4.1.3.27]
  AN401_10660: phospho-2-dehydro-3-deoxyheptonate aldolase [K01626; EC 2.5.1.54]
  AN401_13665: phospho-2-dehydro-3-deoxyheptonate aldolase [K01626; EC 2.5.1.54]
  AN401_14295: phospho-2-dehydro-3-deoxyheptonate aldolase [K01626; EC 2.5.1.54]
  AN401_00430: histidine kinase [K07645; EC 2.7.13.3]
  AN401_05050: hypothetical protein [K07645; EC 2.7.13.3]
  AN401_00435: XRE family transcriptional regulator [K07666]
  AN401_05055: transcriptional regulator [K07666]
  AN401_01145: histidine kinase [K07711; EC 2.7.13.3]
  AN401_01155: response regulator GlrR [K07715]
  AN401_17365: transcriptional regulator [K07667]
  AN401_10650: antibiotic biosynthesis monooxygenase [K11530; EC 5.3.1.32]
  AN401_12035: conjugal transfer protein TrbJ [K20266]
  AN401_12025: conjugal transfer protein TrbL [K07344]
  AN401_05510: ABC transporter substrate-binding protein [K02055]
  AN401_05495: ABC transporter permease [K02053]
  AN401_05500: ABC transporter permease [K02054]
  AN401_05490: ABC transporter ATP-binding protein [K02052]
  AN401_00795: leucine ABC transporter substrate-binding protein [K01999]
  AN401_00800: branched-chain amino acid transporter permease subunit LivH [K01997]
  livM (AN401_00805): leucine/isoleucine/valine transporter permease subunit [K01998]
  livG (AN401_00810): leucine/isoleucine/valine transporter ATP-binding subunit [K01995]
  livF (AN401_00815): leucine/isoleucine/valine transporter ATP-binding subunit [K01996]
  AN401_07495: AMP-dependent synthetase [K01897; EC 6.2.1.3]
  AN401_09450: long-chain fatty acid--CoA ligase [K01897; EC 6.2.1.3]
  AN401_03370: Crp/Fnr family transcriptional regulator [K10914]
  AN401_15560: XRE family transcriptional regulator [K09823]
  AN401_09990: GTP cyclohydrolase [K01497; EC 3.5.4.25]
  ribD (AN401_04150): 5-amino-6-(5-phosphoribosylamino)uracil reductase [K11752; EC 3.5.4.26, 1.1.1.193]
  AN401_05525: glycyl-tRNA synthetase subunit beta [K09936]
  AN401_17270: hypothetical protein [K18139]
  AN401_05340: peptide ABC transporter substrate-binding protein [K15580]
  oppB (AN401_05345): oligopeptide transporter permease [K15581]
  AN401_05350: peptide ABC transporter permease [K15582]
  oppD (AN401_05355): oligopeptide transporter ATP-binding component [K15583]
  AN401_05360: peptide ABC transporter ATP-binding protein [K10823]
  AN401_00350: ABC transporter substrate-binding protein [K02035]
  AN401_04240: cytochrome C [K02035]
  AN401_06590: ABC transporter substrate-binding protein [K02035]
  AN401_15240: peptide ABC transporter substrate-binding protein [K02035]
  AN401_00355: ABC transporter permease [K02033]
  AN401_04245: ABC transporter permease [K02033]
  AN401_15235: ABC transporter permease [K02033]
  AN401_00360: ABC transporter permease [K02034]
  AN401_04250: ABC transporter permease [K02034]
  AN401_15230: ABC transporter permease [K02034]
  AN401_00365: ABC transporter ATP-binding protein [K02031]
  AN401_01540: peptide ABC transporter ATP-binding protein [K02031]
  AN401_04235: ABC transporter ATP-binding protein [K02031]
  AN401_15225: methionine ABC transporter ATP-binding protein [K02031]
  AN401_01545: peptide ABC transporter substrate-binding protein [K02032]
  AN401_15220: ABC transporter ATP-binding protein [K02032]
  AN401_19330: insertase [K03217]
  AN401_01245: preprotein translocase subunit SecE [K03073]
  AN401_04985: preprotein translocase subunit SecG [K03075]
  secY (AN401_17720): preprotein translocase subunit SecY [K03076]
  yajC (AN401_13195): preprotein translocase subunit YajC [K03210]
  secA (AN401_16200): preprotein translocase subunit SecA [K03070; EC 7.4.2.8]
  AN401_18310: cell division protein FtsY [K03110]
  AN401_18245: preprotein translocase subunit SecB [K03071]
  AN401_02495: signal recognition particle [K03106; EC 3.6.5.4]
